UDP-N-acetyl-alpha-D-glucosamine biosynthesis in Thermococcus peptonophilus

Class: Nucleotide-sugar biosynthesis. Proteins placed by automatic annotation (unreviewed entries).

Sub-pathway: UDP-N-acetyl-alpha-D-glucosamine from N-acetyl-alpha-D-glucosamine 1-phosphate
Step 1 of 1: UDP-N-acetylglucosamine diphosphorylase (EC 2.7.7.23); glucosamine-1-phosphate N-acetyltransferase (EC 2.3.1.157). Genes: A0127_09000 (A0A142CWY8)
  N-acetyl-alpha-D-glucosamine 1-phosphate + UTP + H(+) = UDP-N-acetyl-alpha-D-glucosamine + diphosphate [RHEA:13509]
  alpha-D-glucosamine 1-phosphate + acetyl-CoA = N-acetyl-alpha-D-glucosamine 1-phosphate + CoA + H(+) [RHEA:13725]
